CNDP2: predicted functional interactions
Reactome functional interaction network. Organism: Homo sapiens.

- CNDP2 has a predicted functional interaction (classifier score) with CAPN1 (0.91), CNDP1 (0.92), NPEPPS (0.89), PEPD (0.91), TGM2 (0.91), USP14 (0.91).